AGORA2 Mogibacterium timidum ATCC 33093: Glycine, serine, alanine, and threonine metabolism
Organism: Mogibacterium timidum ATCC 33093
15 reactions and 21 genes.
Reactions are grouped by the subsystem they have in other AGORA2 strains.

reaction | equation | compartment | EC | gene rule | PMID
ASPKi: aspartate kinase, irreversible | L-aspartate + ATP -> 4-Phospho-L-aspartate + ADP | cytoplasm | - | g.212219.CDS.685 | -
ASAD: aspartate-semialdehyde dehydrogenase | L-Aspartate 4-semialdehyde + NADP+ + phosphate <-> 4-Phospho-L-aspartate + H+ + NADPH | cytoplasm | 1.2.1.11 | g.212219.CDS.336 or g.212219.CDS.336 | -
CHOLD: choline dehydrogenase | Choline + NAD+ -> betaine aldehyde + H+ + NADH | cytoplasm | 1.1.1.-, 1.1.1.1 | g.212219.CDS.5 or g.212219.CDS.1435 or g.212219.CDS.350 | -
GHMT2r: Glycine Hydroxymethyltransferase, Reversible | L-serine + 5,6,7,8-Tetrahydrofolate <-> Glycine + H2O + 5,10-Methylenetetrahydrofolate | cytoplasm | 2.1.2.1 | g.212219.CDS.579 | -
GCCa: glycine-cleavage complex | Glycine + H+ + Lipoylprotein -> S-Aminomethyldihydrolipoylprotein + CO2 | cytoplasm | 1.4.4.2 | g.212219.CDS.91 or g.212219.CDS.550 | -
GCCb: glycine cleavage complex | S-Aminomethyldihydrolipoylprotein + 5,6,7,8-Tetrahydrofolate -> Dihydrolipolprotein + 5,10-Methylenetetrahydrofolate + Ammonium | cytoplasm | 2.1.2.10 | (g.212219.CDS.272 and g.212219.CDS.814) or g.212219.CDS.931 | -
GCCc: glycine-cleavage complex | Dihydrolipolprotein + NAD+ -> H+ + Lipoylprotein + NADH | cytoplasm | 1.8.1.4 | g.212219.CDS.277 or (g.212219.CDS.814 and unknown gene) or (g.212219.CDS.814 and g.212219.CDS.550 and g.212219.CDS.91) | -
THRAr: Threonine Aldolase | L-threonine <-> Acetaldehyde + Glycine | cytoplasm | 4.1.2.5 | g.212219.CDS.239 | -
HSDx: homoserine dehydrogenase (NADH) | L-homoserine + NAD+ <-> L-Aspartate 4-semialdehyde + H+ + NADH | cytoplasm | 1.1.1.3 | g.212219.CDS.183 or g.212219.CDS.183 | -
HSDy: homoserine dehydrogenase (NADPH) | L-homoserine + NADP+ <-> L-Aspartate 4-semialdehyde + H+ + NADPH | cytoplasm | 1.1.1.3 | g.212219.CDS.183 or g.212219.CDS.183 | -
HSK: homoserine kinase | ATP + L-homoserine -> ADP + H+ + O-phosphonato-L-homoserine(2-) | cytoplasm | 2.7.1.39 | g.212219.CDS.594 | -
THRS: Threonine Synthase | H2O + O-phosphonato-L-homoserine(2-) -> phosphate + L-threonine | cytoplasm | 4.2.3.1 | g.212219.CDS.114 | -
PGCDr: 3-Phospho-D-glycerateNAD+ 2-oxidoreductase | 3-Phospho-D-glycerate + NAD+ <-> 3-phosphonatooxypyruvate(3-) + H+ + NADH | cytoplasm | 1.1.1.95 | g.212219.CDS.153 or g.212219.CDS.1152 or g.212219.CDS.362 | -
PSERT: Phosphoserine Transaminase | 3-phosphonatooxypyruvate(3-) + L-glutamate -> 2-Oxoglutarate + O-Phospho-L-serine | cytoplasm | 2.6.1.52 | g.212219.CDS.736 | -
SARCOX: sarcosine oxidase | H2O + O2 + Sarcosine -> formaldehyde + Glycine + Hydrogen peroxide | cytoplasm | 1.5.3.1 | unknown gene and g.212219.CDS.612 | -

Genes: g.212219.CDS.336, g.212219.CDS.685, g.212219.CDS.5, g.212219.CDS.1435, g.212219.CDS.350, g.212219.CDS.91, g.212219.CDS.550, g.212219.CDS.272, g.212219.CDS.814, g.212219.CDS.931, g.212219.CDS.277, g.212219.CDS.579, g.212219.CDS.183, g.212219.CDS.594, g.212219.CDS.153, g.212219.CDS.1152, g.212219.CDS.362, g.212219.CDS.736, g.212219.CDS.612, g.212219.CDS.239, g.212219.CDS.114